Lipopolysaccharide Biosynthesis / Recycling in Vibrio proteolyticus NBRC 13287
Subsystem of EMBL GEMs Vibrio proteolyticus NBRC 13287, a genome-scale metabolic model of Vibrio proteolyticus NBRC 13287. It holds 35 reactions and 26 genes.
The model file names no subsystems; reactions are grouped by the subsystem or pathway that their identifiers have in BiGG, VMH, KEGG or MetaCyc, so a group may be only a fragment of its pathway.

1. 3-deoxy -D-manno-octulosonic -acid 8-phosphate synthase (KDOPS), EC 2.5.1.55
   D-Arabinose 5-phosphate + H2O + Phosphoenolpyruvate → 3-Deoxy-D-manno-octulosonate 8-phosphate + Phosphate  (cytosol)
   Genes: WP_021707467.1

2. 3-deoxy-manno-octulosonate-8-phosphatase (KDOPP), EC 3.1.3.45
   H2O + 3-Deoxy-D-manno-octulosonate 8-phosphate → 3-Deoxy-D-manno-2-octulosonate + Phosphate  (cytosol)
   Genes: WP_021704419.1

3. 3-deoxy-manno-octulosonate cytidylyltransferase (KDOCT2), EC 2.7.7.38
   CTP + 3-Deoxy-D-manno-2-octulosonate → CMP-3-deoxy-D-manno-octulosonate + Diphosphate  (cytosol)
   Genes: WP_021704138.1

4. 3-deoxy-D-manno-octulosonic acid transferase (MOAT), EC 2.4.99.12
   CMP-3-deoxy-D-manno-octulosonate + 2,3,2'3'-Tetrakis(beta-hydroxymyristoyl)-D-glucosaminyl-1,6-beta-D-glucosamine 1,4'-bisphosphate → CMP + H+ + KDO-lipid IV(A)  (cytosol)
   Genes: WP_021704582.1

5. 3-deoxy-D-manno-octulosonic acid transferase (MOAT2), EC 2.4.99.13
   CMP-3-deoxy-D-manno-octulosonate + KDO-lipid IV(A) → CMP + H+ + KDO(2)-lipid IV(A)  (cytosol)
   Genes: WP_021704582.1

6. Endotoxin Synthesis (lauroyl transferase) (EDTXS1), EC 2.3.1.241
   Dodecanoyl-ACP (n-C12:0ACP) + KDO(2)-lipid IV(A) → Acyl carrier protein + KDO(2)-lipid IV(A) with laurate  (cytosol)
   Genes: WP_021704602.1

7. UDP-N-acetylglucosamine acyltransferase (UAGAAT), EC 2.3.1.129
   (R)-3-Hydroxytetradecanoyl-[acyl-carrier protein] + UDP-N-acetyl-D-glucosamine ⇌ Acyl carrier protein + UDP-3-O-(3-hydroxytetradecanoyl)-N-acetylglucosamine  (cytosol)
   Genes: WP_021705833.1 or (WP_021704290.1 and WP_021705833.1)

8. UDP-3-O-acetylglucosamine deacetylase (UHGADA), EC 3.5.1.108
   H2O + UDP-3-O-(3-hydroxytetradecanoyl)-N-acetylglucosamine → Acetate + UDP-3-O-(3-hydroxytetradecanoyl)-D-glucosamine  (cytosol)
   Genes: WP_021706974.1

9. UDP-3-O-(3-hydroxymyristoyl)glucosamine acyltransferase (U23GAAT), EC 2.3.1.191
   (R)-3-Hydroxytetradecanoyl-[acyl-carrier protein] + UDP-3-O-(3-hydroxytetradecanoyl)-D-glucosamine → Acyl carrier protein + H+ + UDP-2,3-bis(3-hydroxytetradecanoyl)glucosamine  (cytosol)
   Genes: WP_021705835.1

10. Lipid A disaccaride synthase (LPADSS), EC 2.4.1.182
   2,3-Bis(3-hydroxytetradecanoyl)-beta-D-glucosaminyl 1-phosphate + UDP-2,3-bis(3-hydroxytetradecanoyl)glucosamine → H+ + Lipid A Disaccharide + UDP  (cytosol)
   Genes: WP_021705832.1

11. Tetraacyldisaccharide 4'kinase (TDSK), EC 2.7.1.130
   ATP + Lipid A Disaccharide → ADP + H+ + 2,3,2'3'-Tetrakis(beta-hydroxymyristoyl)-D-glucosaminyl-1,6-beta-D-glucosamine 1,4'-bisphosphate  (cytosol)
   Genes: WP_021704140.1

12. UDP-sugar hydrolase (USHD), EC 3.6.1.54
   H2O + UDP-2,3-bis(3-hydroxytetradecanoyl)glucosamine → 2 H+ + 2,3-Bis(3-hydroxytetradecanoyl)-beta-D-glucosaminyl 1-phosphate + UMP  (cytosol)
   Genes: WP_021704037.1 or WP_021707466.1

13. Endotoxin Synthesis (myristoyl transferase) (EDTXS2), EC 2.3.1.243
   KDO(2)-lipid IV(A) with laurate + Myristoyl-ACP (n-C14:0ACP) → Acyl carrier protein + KDO(2)-lipid (A)  (cytosol)
   Genes: WP_021704580.1

14. Heptosyltransferase I (LPS core synthesis) (HEPT1), EC 2.4
   ADP-L-glycero-D-manno-heptose + KDO(2)-lipid (A) → ADP + H+ + Heptosyl-kdo2-lipidA  (cytosol)

15. Heptosyltransferase II (LPS core synthesis) (HEPT2), EC 2
   ADP-L-glycero-D-manno-heptose + Heptosyl-kdo2-lipidA → ADP + H+ + Heptosyl-heptosyl-kdo2-lipidA  (cytosol)
   Genes: WP_021704590.1 or WP_040902332.1

16. Glucosyltransferase (LPS core synthesis) (glucosyl-(1->4Hep1)-heptosyl-(1->3)-heptosyl-(1->5)-kdo2-lipidA) (GLCTR4)
   Heptosyl-heptosyl-kdo2-lipidA + UDPglucose → H+ + UDP + Glucosyl-heptosyl-heptosyl-kdo2-lipidA  (cytosol)
   Genes: WP_021704591.1

17. Heptosyltransferase (LPS core synthesis) (heptosyl-(1->3Hep2)-glucosyl-(1->4Hep1)-heptosyl-(1->3)-heptosyl-(1->5)-kdo2-lipidA) (HEPT5)
   ADP-L-glycero-D-manno-heptose + Glucosyl-heptosyl-heptosyl-kdo2-lipidA → ADP + H+ + Heptosyl-glucosyl-heptosyl-heptosyl-kdo2-lipidA  (cytosol)

18. Geobacter metallireucens modelified lipid A transport via ABC system (periplasm) (GM1LIPAabcpp)
   ATP [cytosol] + H2O [cytosol] + Heptosyl-glucosyl-heptosyl-heptosyl-kdo2-lipidA [cytosol] → ADP [cytosol] + H+ [cytosol] + Phosphate [cytosol] + Heptosyl-glucosyl-heptosyl-heptosyl-kdo2-lipidA [periplasm]
   Genes: WP_021706268.1

19. 4-amino-4-deoxy-L-arabinotransferase (LPS lipid A modification, periplasmic face of membrane)) (LA4NTGM1pp)
   Undecaprenyl phosphate-4-amino-4-deoxy-L-arabinose + Heptosyl-glucosyl-heptosyl-heptosyl-kdo2-lipidA → Undecaprenyl phosphate + 4-Amino-4-deoxy-L-arabinose modified core oligosaccharide lipid A (G. metallireducens, variant 1)  (periplasm)
   Genes: WP_021703690.1

20. G. metallireducens core lipid A transport via ABC system (periplasm to extracellular) (GM1LIPAabctex)
   ATP [cytosol] + H2O [cytosol] + 4-Amino-4-deoxy-L-arabinose modified core oligosaccharide lipid A (G. metallireducens, variant 1) [periplasm] → ADP [cytosol] + H+ [cytosol] + Phosphate [cytosol] + 4-Amino-4-deoxy-L-arabinose modified core oligosaccharide lipid A (G. metallireducens, variant 1) [extracellular space]

21. Undecaprenyl phosphate transport (cytoplasm to periplasm) (UDCPPtppi)
   Undecaprenyl phosphate [periplasm] → Undecaprenyl phosphate [cytosol]

22. Lipid A transport via ABC system (periplasm) (LIPAabcpp)
   ATP [cytosol] + H2O [cytosol] + KDO(2)-lipid (A) [cytosol] → ADP [cytosol] + H+ [cytosol] + Phosphate [cytosol] + KDO(2)-lipid (A) [periplasm]
   Genes: WP_021704141.1 or WP_021706268.1

23. Lipid A transport via ABC system (periplasm to extracellular) (LIPAabctex)
   ATP [cytosol] + H2O [cytosol] + KDO(2)-lipid (A) [periplasm] → ADP [cytosol] + H+ [cytosol] + Phosphate [cytosol] + KDO(2)-lipid (A) [extracellular space]

24. Endotoxin Synthesis (palmitoleoyl ACP) (EDTXS3)
   Cis-hexadec-9-enoyl-[acyl-carrier protein] (n-C16:1) + KDO(2)-lipid IV(A) → Acyl carrier protein + KDO(2)-lipid IV(A) with palmitoleoyl  (cytosol)

25. Endotoxin Synthesis (myristoyl transferase) (EDTXS4)
   KDO(2)-lipid IV(A) with palmitoleoyl + Myristoyl-ACP (n-C14:0ACP) → Acyl carrier protein + Cold adapted KDO(2)-lipid (A)  (cytosol)
   Genes: WP_021704580.1

26. Lipid (cold) A transport via ABC system (periplasm) (LIPACabcpp)
   ATP [cytosol] + H2O [cytosol] + Cold adapted KDO(2)-lipid (A) [cytosol] → ADP [cytosol] + H+ [cytosol] + Phosphate [cytosol] + Cold adapted KDO(2)-lipid (A) [periplasm]
   Genes: WP_021704141.1

27. Cold lipid A transport via vector (periplasm to extracellular) (CLIPAtex)
   Cold adapted KDO(2)-lipid (A) [periplasm] → Cold adapted KDO(2)-lipid (A) [extracellular space]

28. Sedoheptulose 7-phosphate isomerase (S7PI), EC 5.3.1.28
   Sedoheptulose 7-phosphate → D-Glycero-D-manno-heptose 7-phosphate  (cytosol)
   Genes: WP_021705618.1 or WP_021705816.1 or WP_021706956.1

29. D-glycero-D-manno-heptose 7-phosphate kinase (GMHEPK)
   ATP + D-Glycero-D-manno-heptose 7-phosphate → ADP + D-Glycero-D-manno-heptose 1,7-bisphosphate + H+  (cytosol)
   Genes: WP_021706936.1

30. D-glycero-D-manno-heptose 1,7-bisphosphate phosphatase (GMHEPPA)
   D-Glycero-D-manno-heptose 1,7-bisphosphate + H2O → D-Glycero-D-manno-heptose 1-phosphate + Phosphate  (cytosol)
   Genes: WP_021706683.1

31. D-glycero-D-manno-hepose 1-phosphate adenyltransferase (GMHEPAT), EC 2.7.7.70
   ATP + D-Glycero-D-manno-heptose 1-phosphate + H+ → ADP-D-glycero-D-manno-heptose + Diphosphate  (cytosol)
   Genes: WP_021706936.1

32. ADP-D-glycero-D-manno-heptose epimerase (AGMHE), EC 5.1.3.20
   ADP-D-glycero-D-manno-heptose → ADP-L-glycero-D-manno-heptose  (cytosol)
   Genes: WP_021704578.1

33. UDP-glucuronate C-4'' decarboxylase (UDPGDC), EC 1.1.1.305
   NAD+ + UDP-D-glucuronate → CO2 + NADH + UDP-4-keto-pyranose  (cytosol)

34. UDP-4''-ketopentose:UDP-4-amino-4-deoxy-L-arabinose aminotransferase (UDPKAAT), EC 2.6.1.87
   L-Glutamate + UDP-4-keto-pyranose ⇌ 2-Oxoglutarate + Uridine 5''-diphospho-{beta}-4-deoxy-4-amino-L-arabinose  (cytosol)

35. Transport (cytoplasm to periplasm) (ULA4Ntppi)
   Undecaprenyl phosphate-4-amino-4-deoxy-L-arabinose [cytosol] → Undecaprenyl phosphate-4-amino-4-deoxy-L-arabinose [periplasm]

Genes: WP_021704578.1, WP_021704602.1, WP_021704580.1, WP_021704591.1, WP_021706268.1, WP_021706936.1, WP_021706683.1, WP_021704590.1, WP_040902332.1, WP_021704138.1, WP_021704419.1, WP_021707467.1, WP_021703690.1, WP_021704141.1, WP_021705832.1, WP_021704582.1, WP_021705618.1, WP_021705816.1, WP_021706956.1, WP_021704140.1, WP_021705835.1, WP_021705833.1, WP_021704290.1, WP_021706974.1, WP_021704037.1, WP_021707466.1